Isopentenyl diphosphate biosynthesis via DXP pathway in Duffyella gerundensis

Class: Isoprenoid biosynthesis. Proteins placed by automatic annotation (unreviewed entries).

Sub-pathway: isopentenyl diphosphate from 1-deoxy-D-xylulose 5-phosphate
Step 1 of 6: 1-deoxy-D-xylulose-5-phosphate reductoisomerase (EC 1.1.1.267). Genes: dxr (EM595_0807, A0A0U5L2Z8)
  2-C-methyl-D-erythritol 4-phosphate + NADP(+) = 1-deoxy-D-xylulose 5-phosphate + NADPH + H(+) [RHEA:13717]
Step 2 of 6: 2-C-methyl-D-erythritol 4-phosphate cytidylyltransferase (EC 2.7.7.60). Genes: ispD (EM595_2805, A0A0U5LRM1)
  2-C-methyl-D-erythritol 4-phosphate + CTP + H(+) = 4-CDP-2-C-methyl-D-erythritol + diphosphate [RHEA:13429]
Step 3 of 6: 4-(cytidine 5'-diphospho)-2-C-methyl-D-erythritol kinase (EC 2.7.1.148). Genes: ispE (EM595_1603, A0A0U5E9H6)
  4-CDP-2-C-methyl-D-erythritol + ATP = 4-CDP-2-C-methyl-D-erythritol 2-phosphate + ADP + H(+) [RHEA:18437]
Step 4 of 6: 2-C-methyl-D-erythritol 2,4-cyclodiphosphate synthase (EC 4.6.1.12). Genes: ispF (EM595_2804, A0A0U5L7A3)
  4-CDP-2-C-methyl-D-erythritol 2-phosphate = 2-C-methyl-D-erythritol 2,4-cyclic diphosphate + CMP [RHEA:23864]
Step 5 of 6: (E)-4-hydroxy-3-methylbut-2-enyl-diphosphate synthase (flavodoxin) (EC 1.17.7.3). Genes: ispG (EM595_2674, A0A0U5L2D0)
  (2E)-4-hydroxy-3-methylbut-2-enyl diphosphate + oxidized [flavodoxin] + H2O + 2 H(+) = 2-C-methyl-D-erythritol 2,4-cyclic diphosphate + reduced [flavodoxin] [RHEA:43604]
Step 6 of 6: 4-hydroxy-3-methylbut-2-enyl diphosphate reductase (EC 1.17.7.4). Genes: ispH (EM595_0684, A0A0U5L0I7)
  dimethylallyl diphosphate + 2 oxidized [2Fe-2S]-[ferredoxin] + H2O = (2E)-4-hydroxy-3-methylbut-2-enyl diphosphate + 2 reduced [2Fe-2S]-[ferredoxin] + 2 H(+) [RHEA:24825]
  isopentenyl diphosphate + 2 oxidized [2Fe-2S]-[ferredoxin] + H2O = (2E)-4-hydroxy-3-methylbut-2-enyl diphosphate + 2 reduced [2Fe-2S]-[ferredoxin] + 2 H(+) [RHEA:24488]
